Lysine metabolism in Collinsella aerofaciens ERR2230090
Subsystem of AGORA2 Collinsella aerofaciens ERR2230090, a genome-scale metabolic model of Collinsella aerofaciens ERR2230090, version 2.01. It holds 6 reactions and 3 genes.

reaction | equation | compartment | EC | gene rule | PMID
DAPDA: N-acetyl-L,L-diaminopimelate deacetylase | Water + N6-Acetyl-LL-2,6-diaminoheptanedioate <=> LL-2,6-Diaminoheptanedioate + Acetate | cytosol | 3.5.1.47 | ERR2230090.contigs.RAST.CDS.617 or ERR2230090.contigs.RAST.CDS.2008 | -
DAPDC: diaminopimelate decarboxylase | meso-2,6-Diaminoheptanedioate + proton => Carbon dioxide + L-lysine | cytosol | 4.1.1.20 | ERR2230090.contigs.RAST.CDS.618 | -
DHDPS: dihydrodipicolinate synthase | L-Aspartate 4-semialdehyde + Pyruvate => 2,3-Dihydrodipicolinate + 2 Water + proton | cytosol | 4.3.3.7 | - | -
DHDPRy: dihydrodipicolinate reductase (NADPH) | 2,3-Dihydrodipicolinate + proton + Nicotinamide adenine dinucleotide phosphate - reduced => Nicotinamide adenine dinucleotide phosphate + 2,3,4,5-Tetrahydrodipicolinate | cytosol | 1.3.1.26 | - | -
L2A6OD2s: 2,3,4,5-Tetrahydrodipicolinate conversion to L-2-Amino-6-oxopimelate (spontaneous) | Water + proton + 2,3,4,5-Tetrahydrodipicolinate => L-2-Amino-6-oxopimelate | cytosol | - | - | -
L2A6ODs: L-2-Amino-6-oxopimelate conversion to 2,3,4,5-Tetrahydrodipicolinate (spontaneous) | L-2-Amino-6-oxopimelate => Water + proton + 2,3,4,5-Tetrahydrodipicolinate | cytosol | - | - | -

Genes: ERR2230090.contigs.RAST.CDS.617, ERR2230090.contigs.RAST.CDS.2008, ERR2230090.contigs.RAST.CDS.618